A KEGG organism pathway
Organism: Desulfobulbus propionicus (Prokaryotes > Bacteria > Thermodesulfobacteriota > Desulfobulbus)
The steps and any description are KEGG's general ones. This genome's genes are matched to them by orthology.

Reaction sequence 1 (genes listed for only part of it):
1) Tetrahydrofolate <=> 5,10-Methylenetetrahydrofolate. 5,10-Methylenetetrahydrofolate + Glycine + H2O <=> Tetrahydrofolate + L-Serine (R00945, EC 2.1.2.1). Catalysed by glycine hydroxymethyltransferase: Despr_0877.
2) 5,10-Methylenetetrahydrofolate <=> 5,10-Methenyltetrahydrofolate. 5,10-Methylenetetrahydrofolate + NADP+ <=> 5,10-Methenyltetrahydrofolate + NADPH (R01220, EC 1.5.1.5). Catalysed by methylenetetrahydrofolate dehydrogenase (NADP+) / methenyltetrahydrofolate cyclohydrolase: 5 (Despr_1845).
3) 5,10-Methenyltetrahydrofolate <=> 10-Formyltetrahydrofolate. 5,10-Methenyltetrahydrofolate + H2O <=> 10-Formyltetrahydrofolate + H+ (R01655, EC 3.5.4.9). Catalysed by methylenetetrahydrofolate dehydrogenase (NADP+) / methenyltetrahydrofolate cyclohydrolase: 5.
4) 10-Formyltetrahydrofolate <=> Tetrahydrofolate. Reaction R00943. No gene is listed for this step.

Reaction sequence 2 (genes listed for only part of it):
1) L-Methionine => S-Adenosyl-L-methionine. Orthophosphate + Diphosphate + S-Adenosyl-L-methionine <=> ATP + L-Methionine + H2O (R00177, EC 2.5.1.6). Catalysed by S-adenosylmethionine synthetase: Despr_0939.
2) S-Adenosyl-L-methionine => S-Adenosyl-L-homocysteine. Reaction R04858. No gene is listed for this step.
3) S-Adenosyl-L-homocysteine => L-Homocysteine. S-Adenosyl-L-homocysteine + H2O <=> Adenosine + L-Homocysteine (R00192, EC 3.13.2.1). Catalysed by adenosylhomocysteinase: Despr_0940.
4) L-Serine + L-Homocysteine => L-Cystathionine. Reaction R01290. No gene is listed for this step.

Further reactions:
- 5-Methyltetrahydrofolate <=> Tetrahydrofolate. 5-Methyltetrahydrofolate + L-Homocysteine <=> Tetrahydrofolate + L-Methionine (R00946, EC 2.1.1.13). Catalysed by 5-methyltetrahydrofolate--homocysteine methyltransferase: Despr_2601, Despr_2602.
- Tetrahydrofolate <=> 5,10-Methylenetetrahydrofolate. [Protein]-S8-aminomethyldihydrolipoyllysine + Tetrahydrofolate <=> Dihydrolipoylprotein + 5,10-Methylenetetrahydrofolate + Ammonia (R04125, EC 2.1.2.10). Catalysed by glycine cleavage system T protein (aminomethyltransferase): Despr_2734.
- Dihydrofolate <=> Tetrahydrofolate. Tetrahydrofolate + NAD+ <=> Dihydrofolate + NADH + H+ (R00936, EC 1.5.1.3). Catalysed by dihydrofolate reductase: Despr_3345.
- Dihydrofolate <=> Tetrahydrofolate. Tetrahydrofolate + NADP+ <=> Dihydrofolate + NADPH + H+ (R00939, EC 1.5.1.3). Catalysed by dihydrofolate reductase: Despr_3345.
- 5,10-Methylenetetrahydrofolate <=> Tetrahydrofolate. 5,10-Methylenetetrahydrofolate + dUMP + NADPH + H+ <=> Tetrahydrofolate + dTMP + NADP+ (R06613, EC 2.1.1.148). Catalysed by thymidylate synthase (FAD): Despr_2817.
- 5,10-Methylenetetrahydrofolate => 5-Methyltetrahydrofolate. 5-Methyltetrahydrofolate + NAD+ <=> 5,10-Methylenetetrahydrofolate + NADH + H+ (R07168, EC 1.5.1.54). Catalysed by methylenetetrahydrofolate reductase (NADH): Despr_3247.
- 5,10-Methenyltetrahydrofolate => Folinic acid. Folinic acid <=> 5,10-Methenyltetrahydrofolate + H2O (R02300, EC 2.1.2.10). Catalysed by glycine cleavage system T protein (aminomethyltransferase): Despr_2734.
- Folinic acid => 5,10-Methenyltetrahydrofolate. ATP + Folinic acid + H+ <=> ADP + Orthophosphate + 5,10-Methenyltetrahydrofolate (R02301, EC 6.3.3.2). Catalysed by 5-formyltetrahydrofolate cyclo-ligase: Despr_3283.
- 5,10-Methenyltetrahydrofolate => Tetrahydrofolate. 5'-Phosphoribosylglycinamide + 5,10-Methenyltetrahydrofolate + H2O <=> 5'-Phosphoribosyl-N-formylglycinamide + Tetrahydrofolate (R04326, EC 2.1.2.2). Catalysed by phosphoribosylglycinamide formyltransferase 1: Despr_2826.
- 10-Formyltetrahydrofolate => Tetrahydrofolate. 10-Formyltetrahydrofolate + H2O <=> Formate + Tetrahydrofolate (R00944, EC 3.5.1.10). Catalysed by formyltetrahydrofolate deformylase: Despr_3222.
- 10-Formyltetrahydrofolate <=> Tetrahydrofolate. 10-Formyltetrahydrofolate + 5'-Phosphoribosylglycinamide <=> Tetrahydrofolate + 5'-Phosphoribosyl-N-formylglycinamide (R04325, EC 2.1.2.2). Catalysed by phosphoribosylglycinamide formyltransferase 1: Despr_2826.
- 10-Formyltetrahydrofolate <=> Tetrahydrofolate. 10-Formyltetrahydrofolate + 1-(5'-Phosphoribosyl)-5-amino-4-imidazolecarboxamide <=> Tetrahydrofolate + 1-(5'-Phosphoribosyl)-5-formamido-4-imidazolecarboxamide (R04560, EC 2.1.2.3). Catalysed by phosphoribosylaminoimidazolecarboxamide formyltransferase / IMP cyclohydrolase: Despr_2604.
- Folate => Tetrahydrofolate. Tetrahydrofolate + 2 NAD+ <=> Folate + 2 NADH + 2 H+ (R00937, EC 1.5.1.3). Catalysed by dihydrofolate reductase: Despr_3345.
- Folate => Tetrahydrofolate. Tetrahydrofolate + 2 NADP+ <=> Folate + 2 NADPH + 2 H+ (R00940, EC 1.5.1.3). Catalysed by dihydrofolate reductase: Despr_3345.
- Folate <=> Dihydrofolate. Dihydrofolate + NAD+ <=> Folate + NADH + H+ (R02235, EC 1.5.1.3). Catalysed by dihydrofolate reductase: Despr_3345.
- Folate <=> Dihydrofolate. Dihydrofolate + NADP+ <=> Folate + NADPH + H+ (R02236, EC 1.5.1.3). Catalysed by dihydrofolate reductase: Despr_3345.

Other genes on the map:
- Despr_2732: glycine dehydrogenase (decarboxylating) alpha subunit [K00282; EC 1.4.4.2]
- Despr_2731: glycine dehydrogenase (decarboxylating) beta subunit [K00283; EC 1.4.4.2]
- Despr_2995: dihydrolipoamide dehydrogenase [K00382; EC 1.8.1.4]
- Despr_2733: glycine cleavage system H protein [K02437]

This pathway is One carbon pool by folate - Desulfobulbus propionicus.
KEGG pathway dpr00670
Class: Metabolism > Metabolism of cofactors and vitamins

Modules complete in this genome:
- Glycine cleavage system (M00621)
